Organism: Paraoerskovia sediminicola NBRC 108565, genome GCF_030296575.1 (Actinomycetota); 7 of 9 orthologous groups of one pathway present.

- FolE, GTP cyclohydrolase I (COG0302; EC 3.5.4.16): QUE47_RS09295 (WP_286217062.1, 204 aa)
  GTP + H2O = 7,8-dihydroneopterin 3'-triphosphate + formate + H(+)
- NIF3, GTP cyclohydrolase II (COG0327; EC 3.5.4.16): QUE47_RS12465 (WP_286217552.1, 311 aa)
  GTP + H2O = 7,8-dihydroneopterin 3'-triphosphate + formate + H(+)
- PhoA, Alkaline phosphatase (COG1785; EC 3.1.3.1): QUE47_RS05260 (WP_286218871.1, 571 aa)
  a phosphate monoester + H2O = an alcohol + phosphate
- FolK, 7,8-dihydro-6-hydroxymethylpterin-pyrophosphokinase (COG0801; EC 2.7.6.3): QUE47_RS09310 (WP_286219453.1, 317 aa)
  6-hydroxymethyl-7,8-dihydropterin + ATP = (7,8-dihydropterin-6-yl)methyl diphosphate + AMP + H(+)
- FolP, Dihydropteroate synthase (COG0294; EC 2.5.1.15): QUE47_RS01170 (WP_286218232.1, 325 aa), QUE47_RS09300 (WP_286219452.1, 305 aa)
  (7,8-dihydropterin-6-yl)methyl diphosphate + 4-aminobenzoate = 7,8-dihydropteroate + diphosphate
- FolC, Folylpolyglutamate synthase/Dihydrofolate synthase (COG0285; EC 6.3.2.12;EC 6.3.2.17): QUE47_RS15765 (WP_286218055.1, 471 aa)
  7,8-dihydropteroate + L-glutamate + ATP = 7,8-dihydrofolate + ADP + phosphate + H(+); (6S)-5,6,7,8-tetrahydrofolyl-(gamma-L-Glu)(n) + L-glutamate + ATP = (6S)-5,6,7,8-tetrahydrofolyl-(gamma-L-Glu)(n+1) + ADP + phosphate + H(+)
- FolA, Dihydrofolate reductase (COG0262; EC 1.5.1.3): QUE47_RS01535 (WP_286218290.1, 205 aa), QUE47_RS07310 (WP_286219208.1, 191 aa), QUE47_RS08450 (WP_286216919.1, 186 aa), QUE47_RS09730 (WP_286217126.1, 186 aa), QUE47_RS14190 (WP_286217811.1, 189 aa)
  (6S)-5,6,7,8-tetrahydrofolate + NADP(+) = 7,8-dihydrofolate + NADPH + H(+)
Not found in this genome: FolE2 (COG1469), FolB (COG1539)

Pathway or system: Folate biosynthesis.
